A KEGG organism pathway
Organism: Candidatus Phytoplasma sacchari (Prokaryotes > Bacteria > Mycoplasmatota > Phytoplasma)
Projected from a reference pathway through KEGG orthologs, so not all of it need apply to this organism.
Only part of this genome's gene assignments is listed here.

Reactions:
* Pyruvate + Thiamin diphosphate => 2-(alpha-Hydroxyethyl)thiamine diphosphate. Pyruvate + Thiamin diphosphate <=> 2-(alpha-Hydroxyethyl)thiamine diphosphate + CO2 (R00014, EC 1.2.4.1). Catalysed by pyruvate dehydrogenase E1 component subunit alpha: pdhA (O7R10_00530); pyruvate dehydrogenase E1 component subunit beta: O7R10_00535.
* 2-(alpha-Hydroxyethyl)thiamine diphosphate + Enzyme N6-(lipoyl)lysine <=> [Dihydrolipoyllysine-residue acetyltransferase] S-acetyldihydrolipoyllysine + Thiamin diphosphate (R03270, EC 1.2.4.1). Catalysed by pyruvate dehydrogenase E1 component subunit alpha: pdhA; pyruvate dehydrogenase E1 component subunit beta: O7R10_00535.
* Enzyme N6-(dihydrolipoyl)lysine <=> Enzyme N6-(lipoyl)lysine. Enzyme N6-(dihydrolipoyl)lysine + NAD+ <=> Enzyme N6-(lipoyl)lysine + NADH + H+ (R07618, EC 1.8.1.4). Catalysed by dihydrolipoyl dehydrogenase: lpdA (O7R10_00550).
* Dihydrolipoylprotein <=> Lipoylprotein. Dihydrolipoylprotein + NAD+ <=> Lipoylprotein + NADH + H+ (R03815, EC 1.8.1.4). Catalysed by dihydrolipoyl dehydrogenase: lpdA.
* (R)-Lipoate => Lipoyl-AMP. ATP + (R)-Lipoate <=> Diphosphate + Lipoyl-AMP (R07770, EC 6.3.1.20). Catalysed by lipoate---protein ligase: O7R10_02015.
* Octanoic acid => [Lipoyl-carrier protein E2]-N6-octanoyl-L-lysine. ATP + Octanoic acid + Lipoyl-carrier protein E2 <=> [Lipoyl-carrier protein E2]-N6-octanoyl-L-lysine + AMP + Diphosphate (R12429, EC 6.3.1.20). Catalysed by lipoate---protein ligase: O7R10_02015.
* (R)-Lipoate => Lipoylprotein. ATP + (R)-Lipoate + Glycine cleavage system H <=> Lipoylprotein + AMP + Diphosphate (R12433, EC 6.3.1.20). Catalysed by lipoate---protein ligase: O7R10_02015.
* Dihydrolipoate => Dihydrolipoyl-AMP. ATP + Dihydrolipoate <=> Dihydrolipoyl-AMP + Diphosphate (R12434). Catalysed by lipoate---protein ligase: O7R10_02015.
* (R)-Lipoate => Enzyme N6-(lipoyl)lysine. ATP + (R)-Lipoate + Lipoyl-carrier protein E2 <=> Enzyme N6-(lipoyl)lysine + AMP + Diphosphate (R12449, EC 6.3.1.20). Catalysed by lipoate---protein ligase: O7R10_02015.

Name of this pathway: Lipoic acid metabolism - Candidatus Phytoplasma sacchari
KEGG pathway psah00785
Class: Metabolism > Metabolism of cofactors and vitamins
